RNA processing > RNA 3'-end processing > mRNA polyadenylation > Cleavage Factor I (CF-Im) complex
Glycine max, MapMan bin assignment (PLAZA 5.0)

Identifier: 16.3.1.4
Parent bin: RNA processing > RNA 3'-end processing > mRNA polyadenylation
Child terms with annotated genes: RNA processing > RNA 3'-end processing > mRNA polyadenylation > Cleavage Factor I (CF-Im) complex > component CPFS5/CFIm25 (4); RNA processing > RNA 3'-end processing > mRNA polyadenylation > Cleavage Factor I (CF-Im) complex > component CPFS6/CFIm68 (4)

RNA processing > RNA 3'-end processing > mRNA polyadenylation > Cleavage Factor I (CF-Im) complex > component CPFS5/CFIm25 (4):
- LOC100306068 (uncharacterized LOC100306068)
- LOC100790200 (pre-mRNA cleavage factor Im 25 kDa subunit 2)
- LOC100791216 (cleavage factor CFIM-25-like protein)
- LOC100813510 (pre-mRNA cleavage factor Im 25 kDa subunit 1)

RNA processing > RNA 3'-end processing > mRNA polyadenylation > Cleavage Factor I (CF-Im) complex > component CPFS6/CFIm68 (4):
LOC100811056 LOC100813748 LOC100813702 LOC100782869
